MapMan bin: Vesicle trafficking > endocytic trafficking > endocytic recycling
Species: Ceratophyllum demersum
Database: MapMan bin assignment (PLAZA 5.0)
Identifier: 22.4.4
Parent bin: Vesicle trafficking > endocytic trafficking
Child terms with annotated genes: Vesicle trafficking > endocytic trafficking > endocytic recycling > regulatory protein (EHD) (2)

Vesicle trafficking > endocytic trafficking > endocytic recycling > regulatory protein (EHD) (2):
- CDE07G1552
- CDE04G0734
